Cysteine and methionine metabolism - Perognathus longimembris pacificus (Pacific pocket mouse)
KEGG pathway plop00270
Organism: Perognathus longimembris pacificus (Pacific pocket mouse) (Eukaryotes > Animals > Mammals > Rodents)
The steps and any description are KEGG's general ones. This genome's genes are matched to them by orthology.
Class: Metabolism > Amino acid metabolism

Cysteine and methionine are sulfur-containing amino acids. Cysteine is synthesized from serine through different pathways in different organism groups. In bacteria and plants, cysteine is converted from serine (via acetylserine) by transfer of hydrogen sulfide. In animals, methionine-derived homocysteine is used as sulfur source and its condensation product with serine (cystathionine) is converted to cysteine. Cysteine is metabolized to pyruvate in multiple routes. Methionine is an essential amino acid, which animals cannot synthesize. In bacteria and plants, methionine is synthesized from aspartate. S-Adenosylmethionine (SAM), synthesized from methionine and ATP, is a methyl group donor in many important transfer reactions including DNA methylation for regulation of gene expression. SAM may also be used to regenerate methionine in the methionine salvage pathway.

Methionine degradation (module M00035, complete in this genome):
1. L-Methionine => S-Adenosyl-L-methionine. Orthophosphate + Diphosphate + S-Adenosyl-L-methionine <=> ATP + L-Methionine + H2O (R00177, EC 2.5.1.6). Catalysed by S-adenosylmethionine synthetase: Mat1a (125346516), Mat2a (125356226), Mat2b (125342067).
2. S-Adenosyl-L-methionine => S-Adenosyl-L-homocysteine. S-Adenosyl-L-methionine + DNA cytosine <=> S-Adenosyl-L-homocysteine + 5-Methylcytosine in DNA (R04858, EC 2.1.1.37). Catalysed by DNA (cytosine-5)-methyltransferase 1: Dnmt1 (125348717); DNA (cytosine-5)-methyltransferase 3: Dnmt3a (125356670); DNA (cytosine-5)-methyltransferase 3B: Dnmt3b (125353374).
3. S-Adenosyl-L-homocysteine => L-Homocysteine. S-Adenosyl-L-homocysteine + H2O <=> Adenosine + L-Homocysteine (R00192, EC 3.13.2.1). Catalysed by adenosylhomocysteinase: Ahcy (125353390), Ahcyl2 (125347122), Ahcyl1 (125355431).
4. L-Serine + L-Homocysteine => L-Cystathionine. L-Serine + L-Homocysteine <=> L-Cystathionine + H2O (R01290, EC 4.2.1.22). Catalysed by cystathionine beta-synthase: Cbs (125351424).

Methionine salvage pathway (module M00034, partly present):
1. L-Methionine => S-Adenosyl-L-methionine. Reaction R00177 (Mat1a, Mat2a, Mat2b), as in step 1 of module M00035.
2. S-Adenosyl-L-methionine => S-Adenosylmethioninamine. S-Adenosyl-L-methionine + H+ <=> S-Adenosylmethioninamine + CO2 (R00178, EC 4.1.1.50). Catalysed by S-adenosylmethionine decarboxylase: 125340940, Amd1 (125357180).
3. S-Adenosylmethioninamine => 5'-Methylthioadenosine. S-Adenosylmethioninamine + Putrescine <=> 5'-Methylthioadenosine + Spermidine (R01920, EC 2.5.1.16). Catalysed by spermidine synthase: Srm (125354219).
4. 5'-Methylthioadenosine => 5-Methylthio-D-ribose. Reaction R01401. No gene is listed for this step.
5. 5-Methylthio-D-ribose => S-Methyl-5-thio-D-ribose 1-phosphate. Reaction R04143. No gene is listed for this step.
  Alternative to steps 4-5: 5'-Methylthioadenosine => S-Methyl-5-thio-D-ribose 1-phosphate. 5'-Methylthioadenosine + Orthophosphate <=> Adenine + S-Methyl-5-thio-D-ribose 1-phosphate (R01402, EC 2.4.2.28). Catalysed by 5'-methylthioadenosine phosphorylase: Mtap (125360540); purine-nucleoside/S-methyl-5'-thioadenosine phosphorylase / adenosine deaminase: Lacc1 (125348245).
6. S-Methyl-5-thio-D-ribose 1-phosphate <=> S-Methyl-5-thio-D-ribulose 1-phosphate (R04420, EC 5.3.1.23). Catalysed by methylthioribose-1-phosphate isomerase: Mri1 (125348832).
7. S-Methyl-5-thio-D-ribulose 1-phosphate => 2,3-Diketo-5-methylthiopentyl-1-phosphate. S-Methyl-5-thio-D-ribulose 1-phosphate <=> 2,3-Diketo-5-methylthiopentyl-1-phosphate + H2O (R07392, EC 4.2.1.109). Catalysed by methylthioribulose-1-phosphate dehydratase: 125340011, Apip (125362666).
8. 2,3-Diketo-5-methylthiopentyl-1-phosphate => 2-Hydroxy-3-keto-5-methylthiopentenyl-1-phosphate. Reaction R07393. No gene is listed for this step.
9. 2-Hydroxy-3-keto-5-methylthiopentenyl-1-phosphate => 1,2-Dihydroxy-5-(methylthio)pent-1-en-3-one. Reaction R07394. No gene is listed for this step.
  Alternative to steps 8-9: 2,3-Diketo-5-methylthiopentyl-1-phosphate => 1,2-Dihydroxy-5-(methylthio)pent-1-en-3-one. 2,3-Diketo-5-methylthiopentyl-1-phosphate + H2O <=> 1,2-Dihydroxy-5-(methylthio)pent-1-en-3-one + Orthophosphate (R07395, EC 3.1.3.77). Catalysed by enolase-phosphatase E1: Enoph1 (125364418).
10. 1,2-Dihydroxy-5-(methylthio)pent-1-en-3-one => 4-Methylthio-2-oxobutanoic acid. Reaction R07364. No gene is listed for this step.
11. 4-Methylthio-2-oxobutanoic acid => L-Methionine. 4-Methylthio-2-oxobutanoic acid + L-Glutamate <=> L-Methionine + 2-Oxoglutarate (R07396, EC 2.6.1.5). Catalysed by tyrosine aminotransferase: Tat (125357973).

Further reactions:
  L-Cystathionine => L-Homocysteine. L-Cystathionine + H2O <=> L-Homocysteine + Ammonia + Pyruvate (R01286, EC 4.4.1.13). Catalysed by kynurenine---oxoglutarate transaminase / cysteine-S-conjugate beta-lyase / glutamine---phenylpyruvate transaminase: Kyat3 (125355376), Kyat1 (125349996).
  L-Homocysteine => L-Methionine. 5-Methyltetrahydrofolate + L-Homocysteine <=> Tetrahydrofolate + L-Methionine (R00946, EC 2.1.1.13). Catalysed by 5-methyltetrahydrofolate--homocysteine methyltransferase: Mtr (125366863).
  L-Cystathionine <=> L-Cysteine. L-Cystathionine + H2O <=> L-Cysteine + Ammonia + 2-Oxobutanoate (R01001, EC 4.4.1.1). Catalysed by cystathionine gamma-lyase: 125355295, 125355296.
  4-Methylthio-2-oxobutanoic acid => L-Methionine. L-Methionine + H2O + Oxygen <=> 4-Methylthio-2-oxobutanoic acid + Ammonia + Hydrogen peroxide (R00648, EC 1.4.3.2). Catalysed by L-amino-acid oxidase: Il4i1 (125368104), 125355664, 125359440.
  S-Adenosyl-L-methionine => S-Adenosyl-L-homocysteine. S-Adenosyl-L-methionine + Glycine <=> S-Adenosyl-L-homocysteine + Sarcosine (R00367, EC 2.1.1.20). Catalysed by glycine N-methyltransferase: Gnmt (125352575).
  S-Adenosylmethioninamine => 5'-Methylthioadenosine. S-Adenosylmethioninamine + Spermidine <=> 5'-Methylthioadenosine + Spermine (R02869, EC 2.5.1.22). Catalysed by spermine synthase: Sms (125343635).
  L-Homocysteine => L-Methionine. Betaine + L-Homocysteine <=> N,N-Dimethylglycine + L-Methionine (R02821, EC 2.1.1.5). Catalysed by betaine-homocysteine S-methyltransferase: 125339895.
  2-Oxobutanoate <=> (S)-2-Aminobutanoate. (S)-2-Aminobutanoate + 2-Oxoglutarate <=> 2-Oxobutanoate + L-Glutamate (R10991, EC 2.6.1.42). Catalysed by branched-chain amino acid aminotransferase: Bcat2 (125338859), Bcat1 (125342853).
  (S)-2-Aminobutanoate => gamma-L-Glutamyl-L-2-aminobutyrate. ATP + L-Glutamate + (S)-2-Aminobutanoate <=> ADP + Orthophosphate + gamma-L-Glutamyl-L-2-aminobutyrate (R10993, EC 6.3.2.2). Catalysed by glutamate---cysteine ligase catalytic subunit: Gclc (125352480); glutamate---cysteine ligase regulatory subunit: Gclm (125355559).
  gamma-L-Glutamyl-L-2-aminobutyrate => Ophthalmate. ATP + gamma-L-Glutamyl-L-2-aminobutyrate + Glycine <=> ADP + Orthophosphate + Ophthalmate (R10994, EC 6.3.2.3). Catalysed by glutathione synthase: Gss (125353407).
  2-Oxobutanoate <=> (S)-2-Aminobutanoate. L-Alanine + 2-Oxobutanoate <=> Pyruvate + (S)-2-Aminobutanoate (R10992, EC 2.6.1.44). Catalysed by alanine-glyoxylate transaminase / (R)-3-amino-2-methylpropionate-pyruvate transaminase: Agxt2 (125367682).
  L-Cysteine <=> Pyruvate. L-Cysteine + H2O <=> Hydrogen sulfide + Pyruvate + Ammonia (R00782, EC 4.4.1.1, 4.4.1.13). Catalysed by kynurenine---oxoglutarate transaminase / cysteine-S-conjugate beta-lyase / glutamine---phenylpyruvate transaminase: Kyat3, Kyat1; cystathionine gamma-lyase: 125355295, 125355296.
  L-Cysteine => 3-Sulfino-L-alanine. L-Cysteine + Oxygen <=> 3-Sulfino-L-alanine (R00893, EC 1.13.11.20). Catalysed by cysteine dioxygenase: Cdo1 (125342132).
  3-Sulfino-L-alanine => 3-Sulfinylpyruvate. 3-Sulfino-L-alanine + 2-Oxoglutarate <=> 3-Sulfinylpyruvate + L-Glutamate (R02619, EC 2.6.1.1). Catalysed by aspartate aminotransferase, cytoplasmic: Got1l1 (125339392), Got1 (125346179); aspartate aminotransferase, mitochondrial: Got2 (125358379).
  Mercaptopyruvate => 3-Mercaptolactate. 3-Mercaptolactate + NAD+ <=> Mercaptopyruvate + NADH + H+ (R03104, EC 1.1.1.27). Catalysed by L-lactate dehydrogenase: Ldha (125362673), 125362675, Ldhb (125342886), 125357441, 125343828.
  Mercaptopyruvate => Pyruvate. Mercaptopyruvate + Thioredoxin <=> Hydrogen sulfide + Pyruvate + Thioredoxin disulfide (R03105, EC 2.8.1.2). Catalysed by thiosulfate/3-mercaptopyruvate sulfurtransferase: Tst (125358642), Mpst (125358652).
  L-Cysteine <=> Mercaptopyruvate. L-Cysteine + 2-Oxoglutarate <=> Mercaptopyruvate + Glutamate (R00896, EC 2.6.1.1). Catalysed by aspartate aminotransferase, cytoplasmic: Got1l1, Got1; aspartate aminotransferase, mitochondrial: Got2.
  L-Cysteate <=> 3-Sulfopyruvate. L-Cysteate + 2-Oxoglutarate <=> 3-Sulfopyruvate + L-Glutamate (R02433, EC 2.6.1.1). Catalysed by aspartate aminotransferase, cytoplasmic: Got1l1, Got1; aspartate aminotransferase, mitochondrial: Got2.
  L-Cystine => Thiocysteine. L-Cystine + H2O <=> Pyruvate + Ammonia + Thiocysteine (R02408, EC 4.4.1.1, 4.4.1.13). Catalysed by kynurenine---oxoglutarate transaminase / cysteine-S-conjugate beta-lyase / glutamine---phenylpyruvate transaminase: Kyat3, Kyat1; cystathionine gamma-lyase: 125355295, 125355296.
  L-Serine => Dehydroalanine. L-Serine <=> Dehydroalanine + H2O (R00590, EC 4.3.1.17). Catalysed by L-serine/L-threonine ammonia-lyase: Sds (125347981), Sdsl (125349088).
  O-Phospho-L-serine <=> 3-Phosphonooxypyruvate. O-Phospho-L-serine + 2-Oxoglutarate <=> 3-Phosphonooxypyruvate + L-Glutamate (R04173, EC 2.6.1.52). Catalysed by phosphoserine aminotransferase: Psat1 (125340407).
  3-Phosphonooxypyruvate <=> 3-Phospho-D-glycerate. 3-Phospho-D-glycerate + NAD+ <=> 3-Phosphonooxypyruvate + NADH + H+ (R01513, EC 1.1.1.95). Catalysed by D-3-phosphoglycerate dehydrogenase / 2-oxoglutarate reductase: Phgdh (125355484).
  (2R)-3-Sulfolactate <=> 3-Sulfopyruvate. (2R)-3-Sulfolactate + NAD+ <=> 3-Sulfopyruvate + NADH + H+ (R07136, EC 1.1.1.37). Catalysed by malate dehydrogenase: Mdh1 (125356249); malate dehydrogenase: Mdh2 (125368146).

Compounds on the reference map, across all species:
S-Adenosyl-L-methionine; S-Adenosyl-L-homocysteine; Pyruvate; L-Alanine; L-Aspartate; Glutathione; Sulfate; L-Serine; L-Methionine; Sulfite; L-Cysteine; 2-Oxobutanoate; L-Homocysteine; 5'-Methylthioadenosine; 3-Phospho-D-glycerate; L-Homoserine; Hydrogen sulfide; Methanethiol; L-Aspartate 4-semialdehyde; L-Cystine; L-Cysteate; 3-Sulfino-L-alanine; D-Cysteine; Mercaptopyruvate; O-Acetyl-L-serine; O-Phospho-L-serine; O-Acetyl-L-homoserine; O-Succinyl-L-homoserine; S-Adenosylmethioninamine; 4-Methylthio-2-oxobutanoic acid; 1-Aminocyclopropane-1-carboxylate; L-Homocystine; Thiocysteine; Dehydroalanine; L-Cystathionine; (S)-2-Aminobutanoate; L-Methionine S-oxide; 4-Phospho-L-aspartate; 5-Methylthio-D-ribose; N-Formylmethionine; 3-Phosphonooxypyruvate; S-Inosyl-L-homocysteine; S-Ribosyl-L-homocysteine; S-Methyl-5-thio-D-ribose 1-phosphate; S-Methyl-5-thio-D-ribulose 1-phosphate; Nicotianamine; Aminoacyl-L-methionine; S-Glutathionyl-L-cysteine; 3-Sulfinylpyruvate; 3-Sulfopyruvate; 3-Mercaptolactate; S-Sulfo-L-cysteine; Ethylene; 3-(Methylthio)propanoate; Sulfur dioxide; 1-Deoxy-D-xylulose 5-phosphate; HSO3-; (S)-3-Sulfolactate; (2R)-3-Sulfolactate; 1,2-Dihydroxy-5-(methylthio)pent-1-en-3-one; 2,3-Diketo-5-methylthiopentyl-1-phosphate; 2-Hydroxy-3-keto-5-methylthiopentenyl-1-phosphate; N-Acyl-L-homoserine lactone; 5'-S-Methyl-5'-thioinosine; gamma-L-Glutamyl-L-2-aminobutyrate; Ophthalmate; S-Methyl-1-thio-D-xylulose 5-phosphate

Modules complete in this genome:
  Methionine degradation (M00035)
  Cysteine biosynthesis, homocysteine + serine => cysteine (M00338)

Related pathways:
  Glycolysis / Gluconeogenesis; Alanine, aspartate and glutamate metabolism; Glycine, serine and threonine metabolism; Valine, leucine and isoleucine biosynthesis; Taurine and hypotaurine metabolism; Glutathione metabolism; Pyruvate metabolism; Propanoate metabolism; Pantothenate and CoA biosynthesis; Terpenoid backbone biosynthesis; Sulfur metabolism
